Valine, leucine and isoleucine degradation in Loktanella soesokkakensis CECT 8367
Subsystem of EMBL GEMs Loktanella soesokkakensis CECT 8367, a genome-scale metabolic model of Loktanella soesokkakensis CECT 8367. It holds 3 reactions and 1 gene.
The model file names no subsystems; reactions are grouped by the subsystem or pathway that their identifiers have in BiGG, VMH, KEGG or MetaCyc, so a group may be only a fragment of its pathway.

1. 2 Methylprop 2 enoyl CoA  2 Methylbut 2 enoyl CoA, EC 4.2.1.17
   H2O + Trans-2-Methylbut-2-enoyl-CoA ⇌ (S)-3-Hydroxy-2-methylbutyryl-CoA  (cytosol)

2. 3 hydroxyacyl CoA dehydrogenase  2 Methylacetoacetyl CoA, EC 1.1.1.35
   Nicotinamide adenine dinucleotide + (S)-3-Hydroxy-2-methylbutyryl-CoA ⇌ H+ + Nicotinamide adenine dinucleotide - reduced + 2-Methyl-3-acetoacetyl-CoA  (cytosol)

3. 2-Methylacetyl-CoA thiolase, EC 2.3.1.9
   Coenzyme A + 2-Methyl-3-acetoacetyl-CoA → Acetyl-CoA + Propanoyl-CoA  (cytosol)
   Genes: CLV79_RS07235